DTTP biosynthesis in Nitratifractor salsuginis DSM 16511

Class: Pyrimidine metabolism. Proteins placed by automatic annotation (unreviewed entries).

Member: thymidylate synthase (FAD) (EC 2.1.1.148). Genes: thyX (Nitsa_2118, E6X3M0)
  dUMP + (6R)-5,10-methylene-5,6,7,8-tetrahydrofolate + NADPH + H(+) = dTMP + (6S)-5,6,7,8-tetrahydrofolate + NADP(+) [RHEA:29043]
